Organism: Micromonospora humi. Proteins placed by automatic annotation (unreviewed entries).

Sub-pathway: D-xylulose 5-phosphate from L-arabinose (bacterial route)
Step 1 of 3: L-arabinose isomerase (EC 5.3.1.4). Genes: araA (GA0070213_101107, A0A1C5GJR5)
  beta-L-arabinopyranose = L-ribulose [RHEA:14821]
Step 2 of 3: ribulokinase (EC 2.7.1.16). Genes: araB (GA0070213_101101, A0A1C5GJP7)
  D-ribulose + ATP = D-ribulose 5-phosphate + ADP + H(+) [RHEA:17601]
  L-ribulose + ATP = L-ribulose 5-phosphate + ADP + H(+) [RHEA:22072]

Pathway: L-arabinose degradation via L-ribulose (carbohydrate degradation) in Micromonospora humi.
